# Lipid metabolism > glycerolipid biosynthesis > phosphatidylethanolamine > extramitochondrial phosphatidylserine decarboxylation pathway > phosphatidylserine decarboxylase

Organism: Populus trichocarpa
Source: MapMan bin assignment (PLAZA 5.0)

Genes assigned to this bin (2):
- LOC7478365 (phosphatidylserine decarboxylase proenzyme 2)
- LOC18094730 (phosphatidylserine decarboxylase proenzyme 3)

Identifier: 5.2.4.2.1
Parent bin: Lipid metabolism > glycerolipid biosynthesis > phosphatidylethanolamine > extramitochondrial phosphatidylserine decarboxylation pathway
